Carbohydrate metabolism > trehalose metabolism > trehalose-6-phosphate phosphatase
Durio zibethinus, MapMan bin assignment (PLAZA 5.0)

Identifier: 3.3.2
Parent bin: Carbohydrate metabolism > trehalose metabolism

Genes assigned to this bin (14):
Duzib041G0118, Duzib068G0184, Duzib068G1298, Duzib068G1407, Duzib084G0610, Duzib084G1252, Duzib093G1784, Duzib116G0759, Duzib147G0647, Duzib187G0074, Duzib205G0851, Duzib205G1710, Duzib205G2041, Duzib264G0592
